Protein lipoylation via endogenous pathway in Lodderomyces metapsilosis

Class: Protein modification. Proteins placed by automatic annotation (unreviewed entries).

Sub-pathway: protein N(6)-(lipoyl)lysine from octanoyl-[acyl-carrier-protein]
Step 1 of 2: lipoyl(octanoyl) transferase (EC 2.3.1.181). Genes: I9W82_001076 (A0A8H7ZL80)
  octanoyl-[ACP] + L-lysyl-[protein] = N(6)-octanoyl-L-lysyl-[protein] + holo-[ACP] + H(+) [RHEA:17665]
Step 2 of 2: lipoyl synthase (EC 2.8.1.8). Genes: I9W82_003586 (A0A8H8DA45)
  [[Fe-S] cluster scaffold protein carrying a second [4Fe-4S](2+) cluster] + N(6)-octanoyl-L-lysyl-[protein] + 2 oxidized [2Fe-2S]-[ferredoxin] + 2 S-adenosyl-L-methionine + 4 H(+) = [[Fe-S] cluster scaffold protein] + N(6)-[(R)-dihydrolipoyl]-L-lysyl-[protein] + 4 Fe(3+) + 2 hydrogen sulfide + 2 5'-deoxyadenosine + 2 L-methionine + 2 reduced [2Fe-2S]-[ferredoxin] [RHEA:16585]
